Peptidoglycan biosynthesis in Martelella endophytica

Class: Cell wall biogenesis. Proteins placed by automatic annotation (unreviewed entries).

Member: D-alanine--D-alanine ligase (EC 6.3.2.4). Genes: ddl (TM49_18240, A0A0D5LWK5)
  2 D-alanine + ATP = D-alanyl-D-alanine + ADP + phosphate + H(+) [RHEA:11224]
Member: UDP-N-acetylmuramate dehydrogenase (EC 1.3.1.98). Genes: murB (TM49_01255, A0A0D5LLH5)
  UDP-N-acetyl-alpha-D-muramate + NADP(+) = UDP-N-acetyl-3-O-(1-carboxyvinyl)-alpha-D-glucosamine + NADPH + H(+) [RHEA:12248]
Member: glutamate racemase (EC 5.1.1.3). Genes: murI (TM49_15005, A0A0D5LRD1)
  L-glutamate = D-glutamate [RHEA:12813]
Member: UDP-N-acetylmuramoyl-L-alanine--D-glutamate ligase (EC 6.3.2.9). Genes: murD (TM49_18260, A0A0D5LSV6)
  UDP-N-acetyl-alpha-D-muramoyl-L-alanine + D-glutamate + ATP = UDP-N-acetyl-alpha-D-muramoyl-L-alanyl-D-glutamate + ADP + phosphate + H(+) [RHEA:16429]
Member: UDP-N-acetylglucosamine 1-carboxyvinyltransferase (EC 2.5.1.7). Genes: murA (TM49_20530, A0A0D5LTY0)
  phosphoenolpyruvate + UDP-N-acetyl-alpha-D-glucosamine = UDP-N-acetyl-3-O-(1-carboxyvinyl)-alpha-D-glucosamine + phosphate [RHEA:18681]
Member: UDP-N-acetylmuramate--L-alanine ligase (EC 6.3.2.8). Genes: murC (TM49_18245, A0A0D5LUX4)
  UDP-N-acetyl-alpha-D-muramate + L-alanine + ATP = UDP-N-acetyl-alpha-D-muramoyl-L-alanine + ADP + phosphate + H(+) [RHEA:23372]
Member: UDP-N-acetylmuramoyl-L-alanyl-D-glutamate--2,6-diaminopimelate ligase (EC 6.3.2.13). Genes: murE (TM49_18275, A0A0D5LSJ7)
  UDP-N-acetyl-alpha-D-muramoyl-L-alanyl-D-glutamate + meso-2,6-diaminopimelate + ATP = UDP-N-acetyl-alpha-D-muramoyl-L-alanyl-gamma-D-glutamyl-meso-2,6-diaminopimelate + ADP + phosphate + H(+) [RHEA:23676]
Member: peptidoglycan glycosyltransferase (EC 2.4.99.28). Genes: TM49_06575 (A0A0D5LND3), mtgA (TM49_10725, A0A0D5LRR1), TM49_13025 (A0A0D5LW63)
  [GlcNAc-(1->4)-Mur2Ac(oyl-L-Ala-gamma-D-Glu-L-Lys-D-Ala-D-Ala)](n)-di-trans,octa-cis-undecaprenyl diphosphate + beta-D-GlcNAc-(1->4)-Mur2Ac(oyl-L-Ala-gamma-D-Glu-L-Lys-D-Ala-D-Ala)-di-trans,octa-cis-undecaprenyl diphosphate = [GlcNAc-(1->4)-Mur2Ac(oyl-L-Ala-gamma-D-Glu-L-Lys-D-Ala-D-Ala)](n+1)-di-trans,octa-cis-undecaprenyl diphosphate + di-trans,octa-cis-undecaprenyl diphosphate + H(+) [RHEA:23708]
Member: UDP-N-acetylmuramoyl-tripeptide--D-alanyl-D-alanine ligase (EC 6.3.2.10). Genes: murF (TM49_18270, A0A0D5LUX9)
  D-alanyl-D-alanine + UDP-N-acetyl-alpha-D-muramoyl-L-alanyl-gamma-D-glutamyl-meso-2,6-diaminopimelate + ATP = UDP-N-acetyl-alpha-D-muramoyl-L-alanyl-gamma-D-glutamyl-meso-2,6-diaminopimeloyl-D-alanyl-D-alanine + ADP + phosphate + H(+) [RHEA:28374]
Member: phospho-N-acetylmuramoyl-pentapeptide-transferase (EC 2.7.8.13). Genes: mraY (TM49_18265, A0A0D5LTT3)
  UDP-N-acetyl-alpha-D-muramoyl-L-alanyl-gamma-D-glutamyl-meso-2,6-diaminopimeloyl-D-alanyl-D-alanine + di-trans,octa-cis-undecaprenyl phosphate = di-trans,octa-cis-undecaprenyl diphospho-N-acetyl-alpha-D-muramoyl-L-alanyl-D-glutamyl-meso-2,6-diaminopimeloyl-D-alanyl-D-alanine + UMP [RHEA:28386]
Member: undecaprenyldiphospho-muramoylpentapeptide beta-N-acetylglucosaminyltransferase (EC 2.4.1.227). Genes: murG (TM49_18250, A0A0D5LSJ2)
  di-trans,octa-cis-undecaprenyl diphospho-N-acetyl-alpha-D-muramoyl-L-alanyl-D-glutamyl-meso-2,6-diaminopimeloyl-D-alanyl-D-alanine + UDP-N-acetyl-alpha-D-glucosamine = di-trans,octa-cis-undecaprenyl diphospho-[N-acetyl-alpha-D-glucosaminyl-(1->4)]-N-acetyl-alpha-D-muramoyl-L-alanyl-D-glutamyl-meso-2,6-diaminopimeloyl-D-alanyl-D-alanine + UDP + H(+) [RHEA:31227]
Other members. Genes: TM49_04740 (A0A0D5LLX5), TM49_11910 (A0A0D5LQJ5), TM49_15255 (A0A0D5LR71), TM49_14150 (A0A0D5LRJ1), TM49_17615 (A0A0D5LSL2), murJ (TM49_19550, A0A0D5LTS5), TM49_21580 (A0A0D5LUD0), TM49_16975 (A0A0D5LUG1), TM49_17750 (A0A0D5LUR2)
